# Protein translocation > peroxisome > importomer translocation system > receptor export system > Pex1-Pex6 subcomplex > component Pex6

Organism: Populus trichocarpa
Source: MapMan bin assignment (PLAZA 5.0)

Genes assigned to this bin (1):
- LOC7457957 (peroxisome biogenesis protein 6)

Identifier: 23.4.1.5.1.2
Parent bin: Protein translocation > peroxisome > importomer translocation system > receptor export system > Pex1-Pex6 subcomplex
